# Predicted complex BNC1-CT45A10-CT45A7-CT45A9 and others
Organism: Homo sapiens
Complex Portal accession: CPX-21143

Components:
MID1 (E3 ubiquitin-protein ligase MID1, UniProt O15344)
CT45A10 (Cancer/testis antigen family 45 member A10, UniProt P0DMU9)
CT45A7 (Cancer/testis antigen family 45 member A7, UniProt P0DMV0)
CT45A9 (Cancer/testis antigen family 45 member A9, UniProt P0DMV2)
PPP4C (Serine/threonine-protein phosphatase 4 catalytic subunit, UniProt P60510)
BNC1 (Zinc finger protein basonuclin-1, UniProt Q01954)
TRIM14 (Tripartite motif-containing protein 14, UniProt Q14142)
PTPA (Serine/threonine-protein phosphatase 2A activator, UniProt Q15257)
PPP4R3B (Serine/threonine-protein phosphatase 4 regulatory subunit 3B, UniProt Q5MIZ7)
TCHHL1 (Trichohyalin-like protein 1, UniProt Q5QJ38)
PPP4R3A (Serine/threonine-protein phosphatase 4 regulatory subunit 3A, UniProt Q6IN85)
PPP4R4 (Serine/threonine-protein phosphatase 4 regulatory subunit 4, UniProt Q6NUP7)
PPP4R1 (Serine/threonine-protein phosphatase 4 regulatory subunit 1, UniProt Q8TF05)
PPP4R2 (Serine/threonine-protein phosphatase 4 regulatory subunit 2, UniProt Q9NY27)
PLA2G2E (Group IIE secretory phospholipase A2, UniProt Q9NZK7)
MID2 (E3 ubiquitin-protein ligase MID2, UniProt Q9UJV3)

hu.MAP: huMAP3_13486.1
Evidence: machine learning method evidence used in automatic assertion (ECO:0008004)